Organism: Chlamydomonas reinhardtii
Source: MapMan bin assignment (MapMan 3, JGI v5.5)

Synthesis (1):
CHLRE_05g242200v5

MapMan bin: "development > unspecified;cell > organisation;signalling > in sugar and nutrient physiology;protein > postranslational modification;protein
Parent bin: "development > unspecified;cell > organisation;signalling > in sugar and nutrient physiology;protein
Child terms with annotated genes: "development > unspecified;cell > organisation;signalling > in sugar and nutrient physiology;protein > postranslational modification;protein > synthesis (1)
